EMBL GEMs Parapedobacter luteus DSM 22899: Threonine and Lysine Metabolism
Organism: Parapedobacter luteus DSM 22899
12 reactions and 16 genes.
The model file names no subsystems; reactions are grouped by the subsystem or pathway that their identifiers have in BiGG, VMH, KEGG or MetaCyc, so a group may be only a fragment of its pathway.

- L-Aspartate + ATP ⇌ 4-Phospho-L-aspartate + ADP in the cytosol. Aspartate kinase (EC 2.7.2.4), encoded by WP_079715889.1 or WP_079716256.1.
- L-Aspartate 4-semialdehyde + NADP+ + Phosphate ⇌ 4-Phospho-L-aspartate + H+ + NADPH in the cytosol. Aspartate-semialdehyde dehydrogenase (EC 1.2.1.11), encoded by WP_079718131.1.
- L-Allo-threonine + NADP+ ⇌ L-2-Amino-3-oxobutanoate + H+ + NADPH in the cytosol. L-allo-threonine dehydrogenase (EC 1.1.1.381), encoded by WP_079716902.1.
- L-Homoserine + NADP+ ⇌ L-Aspartate 4-semialdehyde + H+ + NADPH in the cytosol. Homoserine dehydrogenase (NADPH) (EC 1.1.1.3), encoded by WP_079715569.1 or WP_079716256.1.
- L-Aspartate 4-semialdehyde + Pyruvate → 2,3-Dihydrodipicolinate + H+ + 2 H2O in the cytosol. Dihydrodipicolinate synthase, encoded by WP_079714833.1 or WP_079716599.1.
- 2,3-Dihydrodipicolinate + H+ + NADPH → NADP+ + 2,3,4,5-Tetrahydrodipicolinate in the cytosol. Dihydrodipicolinate reductase (NADPH) (EC 1.3.1.26), encoded by WP_079714991.1.
- H2O + Succinyl-CoA + 2,3,4,5-Tetrahydrodipicolinate → CoA + N-Succinyl-2-L-amino-6-oxoheptanedioate in the cytosol. Tetrahydrodipicolinate succinylase (EC 2.3.1.117), encoded by WP_079715150.1.
- 2-Oxoglutarate + N-Succinyl-LL-2,6-diaminoheptanedioate ⇌ L-Glutamate + N-Succinyl-2-L-amino-6-oxoheptanedioate in the cytosol. Succinyldiaminopimelate transaminase (EC 2.6.1.17), encoded by WP_079715056.1 or WP_079718220.1 or WP_079718308.1.
- H2O + N-Succinyl-LL-2,6-diaminoheptanedioate → LL-2,6-Diaminoheptanedioate + Succinate in the cytosol. Succinyl-diaminopimelate desuccinylase (EC 3.5.1.18), encoded by WP_079714813.1.
- LL-2,6-Diaminoheptanedioate ⇌ Meso-2,6-Diaminoheptanedioate in the cytosol. Diaminopimelate epimerase (EC 5.1.1.7), encoded by WP_079716306.1.
- Meso-2,6-Diaminoheptanedioate + H+ → CO2 + L-Lysine in the cytosol. Diaminopimelate decarboxylase (EC 4.1.1.20), encoded by WP_079715888.1.
- H2O + O-Phospho-L-homoserine → Phosphate + L-Threonine in the cytosol. Threonine synthase (EC 4.2.3.1), encoded by WP_079716255.1.